# Lipid metabolism > glycerolipid biosynthesis > phosphatidylethanolamine > CDP-ethanolamine pathway > aminoalcohol phosphotransferase

Organism: Schrenkiella parvula
Source: MapMan bin assignment (PLAZA 5.0)

Genes assigned to this bin (2):
- Sp1g11950
- Sp2g14850

Identifier: 5.2.4.1.4
Parent bin: Lipid metabolism > glycerolipid biosynthesis > phosphatidylethanolamine > CDP-ethanolamine pathway
